Organism: Homo sapiens
Category: Drug Action

## Summary
Serdexmethylphenidate, known commonly combined with dexmethylphenidate as Azstarys, is a prodrug of dexmethylphenidate (CNS stimulant) used for first-line treatment of ADHD. ADHD is caused by an abnormality in the dopamine transporter gene (DAT1), the D4 receptor gene (DRD-4), and/or the D2 receptor gene. It has also been found to affect the alpha-2A adrenergic receptor in the prefrontal cortex. This abnormality makes it harder for dopamine and norepinephrine to bind to the receptors. These receptors regulate attention, movement, and impulsivity, so a deficiency in the regulation of those systems causes ADHD. Serdexmethylphenidate blocks the reuptake transporters of dopamine and norepinephrine, prolonging their duration in the synapse so that they can bind more readily to the receptors. Since it works in the brain, Serdexmethylphenidate crosses the blood-brain barrier through diffusion. Dopamine is synthesized in the ventral tegmental area of the brain from tyrosine being synthesized into L-dopa by the enzyme Tyrosine 3-monooxygenase . L-Dopa is then synthesized into dopamine with the enzyme aromatic-L-amino-acid decarboxylase. Dopamine then travels to the prefrontal cortex, which is released into the synapse when the neuron is stimulated and fires. Serdexmethylphenidate binds to the sodium-dependent dopamine transporter, preventing dopamine from re-entering the presynaptic neuron. The dopamine then binds to Dopamine D4 receptors on the postsynaptic membrane. The dopamine D4 receptor activates the Gi protein cascade, which inhibits adenylate cyclase. This prevents adenylate cyclase from catalyzing ATP into cAMP. The low concentration of cAMP is unable to activate protein kinase A, which prevents or lowers neuronal excitability. It is unknown how exactly this helps with ADHD, but it is speculated to help by regulating attention, movement, and impulsivity to a greater degree. Other dopamine and norepinephrine receptors are likely also involved, but the main receptors complicit in ADHD are the dopamine D4 receptor and the alpha-2A adrenergic receptor. This helps people with ADHD to sustain attention and working memory.

## Proteins
cAMP-dependent protein kinase type II-beta regulatory subunit (PRKAR2B, P31323); D(4) dopamine receptor (DRD4, P21917); cAMP-dependent protein kinase catalytic subunit alpha (PRKACA, P17612); cAMP-dependent protein kinase catalytic subunit beta (PRKACB, P22694); cAMP-dependent protein kinase type I-alpha regulatory subunit (PRKAR1A, P10644); cAMP-dependent protein kinase catalytic subunit gamma (PRKACG, P22612); cAMP-dependent protein kinase type I-beta regulatory subunit (PRKAR1B, P31321); cAMP-dependent protein kinase type II-alpha regulatory subunit (PRKAR2A, P13861); Guanine nucleotide-binding protein G(I)/G(S)/G(T) subunit beta-1 (GNB1, P62873); Adenylate cyclase type 10 (ADCY10, Q96PN6); Sodium-dependent dopamine transporter (SLC6A3, Q01959); Synaptic vesicular amine transporter (SLC18A2, Q05940); Voltage-dependent calcium channel subunit alpha-2/delta-1 (CACNA2D1, P54289); Voltage-dependent calcium channel subunit alpha-2/delta-2 (CACNA2D2, Q9NY47); Voltage-dependent N-type calcium channel subunit alpha-1B (CACNA1B, Q00975); Tyrosine 3-monooxygenase (TH, P07101); Aromatic-L-amino-acid decarboxylase (DDC, P20711); Guanine nucleotide-binding protein G(i) subunit alpha-1 (GNAI1, P63096); DOPamine receptor

## Genes in the diagram
GNG2

## Compounds and other labels in the diagram
Activation; Adenosine triphosphate; Calcium; Carbon dioxide; Dopamine; Inhibition; L-Dopa; L-Tyrosine; Magnesium; Pyridoxal 5'-phosphate

## Reactions among these elements
1. Adenosine triphosphate => Pyrophosphate + cAMP; enzyme: Adenylate Cyclase  (ADCY10)
2. L-Tyrosine => L-Dopa; enzyme: Tyrosine 3-monooxygenase (TH)
3. L-Dopa => Dopamine + Carbon dioxide; enzyme: Aromatic-L-amino-acid decarboxylase (DDC)

## References
PMID 2887169, PMID 2882428, PMID 2888085, PMID 2590185, PMID 1612608, PMID 1540578, PMID 11423534, PMID 11932268, PMID 12609998, PMID 8095030, PMID 8245983, PMID 7905859, PMID 1359373, PMID 1406597, PMID 8302271, PMID 1309651

Pathway: Serdexmethylphenidate Dopamine Reuptake Inhibitor Action Pathway (SMP0127003, PW128621)